Nitrogen metabolism in Frankia casuarinae CcI3
Subsystem of EMBL GEMs Frankia casuarinae CcI3, a genome-scale metabolic model of Frankia casuarinae CcI3. It holds 7 reactions and 5 genes.
The model file names no subsystems; reactions are grouped by the subsystem or pathway that their identifiers have in BiGG, VMH, KEGG or MetaCyc, so a group may be only a fragment of its pathway.

reaction | equation | compartment | EC | gene rule | PMID
Allantoinase | Allantoin + H2O => Allantoate + H+ | cytosol | 3.5.2.5 | WP_011435292.1 | -
Carboxylic acid dissociation | CO2 + H2O <=> Carbonic acid | cytosol | - | WP_011437630.1 | -
Nitrite Reductase (Ubiquinole-8, periplasm) | 3 Ubiquinol-8 [cytosol] + 2 H+ [periplasm] + Nitrite [periplasm] => 3 Ubiquinone-8 [cytosol] + 2 H2O [periplasm] + Ammonium [periplasm] | several | - | - | -
Nitrite Reductase (Menaquinole-8, periplasm) | 3 Menaquinol 8 [cytosol] + 2 H+ [periplasm] + Nitrite [periplasm] => 3 Menaquinone 8 [cytosol] + 2 H2O [periplasm] + Ammonium [periplasm] | several | - | - | -
Nitrite reductase (NADH) | 4 H+ + 3 NADH + Nitrite => H2O + 3 NAD+ + Ammonium hydroxide | cytosol | - | WP_011434985.1 and WP_011435247.1 and WP_011435248.1 | -
Nitrite reductase (NADPH) | 4 H+ + 3 NADPH + Nitrite => H2O + 3 NADP+ + Ammonium hydroxide | cytosol | 1.7.1.4 | WP_011434985.1 and WP_011435247.1 and WP_011435248.1 | -
Ureidoglycolate hydrolase | 2 H+ + H2O + (-)-Ureidoglycolate => CO2 + Glyoxylate + 2 Ammonium | cytosol | 3.5.3.19 | - | -